# Pyruvate metabolism - Oenococcus alcoholitolerans
KEGG pathway oao00620
Organism: Oenococcus alcoholitolerans (Prokaryotes > Bacteria > Bacilli > Oenococcus)
The steps and any description are KEGG's general ones. This genome's genes are matched to them by orthology.
Only part of this genome's gene assignments is listed here.
Class: Metabolism > Carbohydrate metabolism

Reactions:
* Phosphoenolpyruvate => Pyruvate. ATP + Pyruvate <=> ADP + Phosphoenolpyruvate (R00200, EC 2.7.1.40). Catalysed by pyruvate kinase: pyk (ACKP2L_04410).
* Phosphoenolpyruvate => Pyruvate. Nucleoside triphosphate + Pyruvate <=> NDP + Phosphoenolpyruvate (R02320, EC 2.7.1.40). Catalysed by pyruvate kinase: pyk.
* Acetaldehyde <=> Acetyl-CoA. Acetaldehyde + CoA + NAD+ <=> Acetyl-CoA + NADH + H+ (R00228, EC 1.2.1.10). Catalysed by acetaldehyde dehydrogenase / alcohol dehydrogenase: adhE (ACKP2L_03315).
* Ethanol <=> Acetaldehyde. Ethanol + NAD+ <=> Acetaldehyde + NADH + H+ (R00754, EC 1.1.1.1). Catalysed by acetaldehyde dehydrogenase / alcohol dehydrogenase: adhE.
* Methylglyoxal => Pyruvate. Methylglyoxal + NAD+ + H2O <=> Pyruvate + NADH + H+ (R00203, EC 1.2.1.22). Catalysed by lactaldehyde dehydrogenase / glycolaldehyde dehydrogenase: aldA (ACKP2L_08285).
* (S)-Lactaldehyde => (S)-Lactate. (S)-Lactaldehyde + NAD+ + H2O <=> (S)-Lactate + NADH + H+ (R01446, EC 1.2.1.22). Catalysed by lactaldehyde dehydrogenase / glycolaldehyde dehydrogenase: aldA.
